A KEGG organism pathway
Organism: Dendrobium catenatum (Eukaryotes > Plants > Monocots > Orchid family)
Genes are placed on KEGG's reference pathway by orthology. The organism may not use every step.

[Reaction sequence 1 (genes listed for only part of it)]
Step 1: 5-Phospho-alpha-D-ribose 1-diphosphate + L-Glutamine => 5-Phosphoribosylamine. 5-Phosphoribosylamine + Diphosphate + L-Glutamate <=> L-Glutamine + 5-Phospho-alpha-D-ribose 1-diphosphate + H2O (R01072, EC 2.4.2.14). Catalysed by amidophosphoribosyltransferase: 110108905, 110104163.
Step 2: 5-Phosphoribosylamine => 5'-Phosphoribosylglycinamide. ATP + 5-Phosphoribosylamine + Glycine <=> ADP + Orthophosphate + 5'-Phosphoribosylglycinamide (R04144, EC 6.3.4.13). Catalysed by phosphoribosylamine---glycine ligase: 110092807.
Step 3: 5'-Phosphoribosylglycinamide => 5'-Phosphoribosyl-N-formylglycinamide. 10-Formyltetrahydrofolate + 5'-Phosphoribosylglycinamide <=> Tetrahydrofolate + 5'-Phosphoribosyl-N-formylglycinamide (R04325, EC 2.1.2.2). Catalysed by phosphoribosylglycinamide formyltransferase: 110115177.
Step 4: 5'-Phosphoribosyl-N-formylglycinamide => 2-(Formamido)-N1-(5'-phosphoribosyl)acetamidine. ATP + 5'-Phosphoribosyl-N-formylglycinamide + L-Glutamine + H2O <=> ADP + Orthophosphate + 2-(Formamido)-N1-(5'-phosphoribosyl)acetamidine + L-Glutamate (R04463, EC 6.3.5.3). Catalysed by phosphoribosylformylglycinamidine synthase: 110098980.
Step 5: 2-(Formamido)-N1-(5'-phosphoribosyl)acetamidine => Aminoimidazole ribotide. ATP + 2-(Formamido)-N1-(5'-phosphoribosyl)acetamidine <=> ADP + Orthophosphate + Aminoimidazole ribotide (R04208, EC 6.3.3.1). Catalysed by phosphoribosylformylglycinamidine cyclo-ligase: 110097203.
Step 6: Aminoimidazole ribotide => 5-Carboxyamino-1-(5-phospho-D-ribosyl)imidazole. Reaction R07404. No gene is listed for this step.
Step 7: 5-Carboxyamino-1-(5-phospho-D-ribosyl)imidazole <=> 1-(5-Phospho-D-ribosyl)-5-amino-4-imidazolecarboxylate. Reaction R07405. No gene is listed for this step.
- Alternative to steps 6-7: Aminoimidazole ribotide <=> 1-(5-Phospho-D-ribosyl)-5-amino-4-imidazolecarboxylate. 1-(5-Phospho-D-ribosyl)-5-amino-4-imidazolecarboxylate <=> Aminoimidazole ribotide + CO2 (R04209, EC 4.1.1.21). Catalysed by phosphoribosylaminoimidazole carboxylase: 110098127.
Step 8: 1-(5-Phospho-D-ribosyl)-5-amino-4-imidazolecarboxylate <=> 1-(5'-Phosphoribosyl)-5-amino-4-(N-succinocarboxamide)-imidazole. ATP + 1-(5-Phospho-D-ribosyl)-5-amino-4-imidazolecarboxylate + L-Aspartate <=> ADP + Orthophosphate + 1-(5'-Phosphoribosyl)-5-amino-4-(N-succinocarboxamide)-imidazole (R04591, EC 6.3.2.6). Catalysed by phosphoribosylaminoimidazole-succinocarboxamide synthase: 110113758.
Step 9: 1-(5'-Phosphoribosyl)-5-amino-4-(N-succinocarboxamide)-imidazole <=> 1-(5'-Phosphoribosyl)-5-amino-4-imidazolecarboxamide. 1-(5'-Phosphoribosyl)-5-amino-4-(N-succinocarboxamide)-imidazole <=> Fumarate + 1-(5'-Phosphoribosyl)-5-amino-4-imidazolecarboxamide (R04559, EC 4.3.2.2). Catalysed by adenylosuccinate lyase: 110096090.
Step 10: 1-(5'-Phosphoribosyl)-5-amino-4-imidazolecarboxamide => 1-(5'-Phosphoribosyl)-5-formamido-4-imidazolecarboxamide. 10-Formyltetrahydrofolate + 1-(5'-Phosphoribosyl)-5-amino-4-imidazolecarboxamide <=> Tetrahydrofolate + 1-(5'-Phosphoribosyl)-5-formamido-4-imidazolecarboxamide (R04560, EC 2.1.2.3). Catalysed by phosphoribosylaminoimidazolecarboxamide formyltransferase / IMP cyclohydrolase: 110098451.
Step 11: 1-(5'-Phosphoribosyl)-5-formamido-4-imidazolecarboxamide <=> IMP. IMP + H2O <=> 1-(5'-Phosphoribosyl)-5-formamido-4-imidazolecarboxamide (R01127, EC 3.5.4.10). Catalysed by phosphoribosylaminoimidazolecarboxamide formyltransferase / IMP cyclohydrolase: 110098451.

[Reaction sequence 2]
Step 1: IMP => Xanthosine 5'-phosphate. IMP + NAD+ + H2O <=> Xanthosine 5'-phosphate + NADH + H+ (R01130, EC 1.1.1.205). Catalysed by IMP dehydrogenase: 110093177.
Step 2: Xanthosine 5'-phosphate => GMP. ATP + Xanthosine 5'-phosphate + Ammonia <=> AMP + Diphosphate + GMP (R01230, EC 6.3.5.2). Catalysed by GMP synthase (glutamine-hydrolysing): 110098545. Alternatively: ATP + Xanthosine 5'-phosphate + L-Glutamine + H2O <=> AMP + Diphosphate + GMP + L-Glutamate (R01231, EC 6.3.5.2). Catalysed by GMP synthase (glutamine-hydrolysing): 110098545.
Step 3: GMP <=> GDP. ATP + GMP <=> ADP + GDP (R00332, EC 2.7.4.8). Catalysed by guanylate kinase: 110110386, 110100439, 110092058.
Step 4: GDP <=> GTP. ATP + GDP <=> ADP + GTP (R00330, EC 2.7.4.6). Catalysed by nucleoside-diphosphate kinase: 110103270, 110094516, 110098618, 114579479.

[Reaction sequence 3]
Step 1: IMP => N6-(1,2-Dicarboxyethyl)-AMP. GTP + IMP + L-Aspartate <=> GDP + Orthophosphate + N6-(1,2-Dicarboxyethyl)-AMP (R01135, EC 6.3.4.4). Catalysed by adenylosuccinate synthase: 110104227.
Step 2: N6-(1,2-Dicarboxyethyl)-AMP => AMP. N6-(1,2-Dicarboxyethyl)-AMP <=> Fumarate + AMP (R01083, EC 4.3.2.2). Catalysed by adenylosuccinate lyase: 110096090.
Step 3: AMP <=> ADP. ATP + AMP <=> 2 ADP (R00127, EC 2.7.4.3). Catalysed by adenylate kinase: 110103996, 110098620, 110103706, 110103085, 110112157, 110109779, 110112637; adenylate kinase: 110106339, 110098832.
Step 4: ADP <=> ATP. ATP + NDP <=> ADP + Nucleoside triphosphate (R00331, EC 2.7.4.6). Catalysed by nucleoside-diphosphate kinase: 110103270, 110094516, 110098618, 114579479.

[Reaction sequence 4]
Step 1: ADP => dADP. dADP + Thioredoxin disulfide + H2O <=> Thioredoxin + ADP (R02017, EC 1.17.4.1). Catalysed by ribonucleoside-diphosphate reductase subunit M1: 110107491, 110104785; ribonucleoside-diphosphate reductase subunit M2: 110101316, 110113673.
Step 2: dADP <=> dATP. ATP + dADP <=> ADP + dATP (R01137, EC 2.7.4.6). Catalysed by nucleoside-diphosphate kinase: 110103270, 110094516, 110098618, 114579479.
Step 3: New starting compound: GDP => dGDP. dGDP + Thioredoxin disulfide + H2O <=> GDP + Thioredoxin (R02019, EC 1.17.4.1). Catalysed by ribonucleoside-diphosphate reductase subunit M1: 110107491, 110104785; ribonucleoside-diphosphate reductase subunit M2: 110101316, 110113673.
Step 4: dGDP <=> dGTP. ATP + dGDP <=> ADP + dGTP (R01857, EC 2.7.4.6). Catalysed by nucleoside-diphosphate kinase: 110103270, 110094516, 110098618, 114579479.
Step 5: New starting compound: CDP => dCDP. dCDP + Thioredoxin disulfide + H2O <=> Thioredoxin + CDP (R02024, EC 1.17.4.1). Catalysed by ribonucleoside-diphosphate reductase subunit M1: 110107491, 110104785; ribonucleoside-diphosphate reductase subunit M2: 110101316, 110113673.
Step 6: dCDP => dCTP. ATP + dCDP <=> ADP + dCTP (R02326, EC 2.7.4.6). Catalysed by nucleoside-diphosphate kinase: 110103270, 110094516, 110098618, 114579479.
Step 7: New starting compound: UDP => dUDP. dUDP + Thioredoxin disulfide + H2O <=> Thioredoxin + UDP (R02018, EC 1.17.4.1). Catalysed by ribonucleoside-diphosphate reductase subunit M1: 110107491, 110104785; ribonucleoside-diphosphate reductase subunit M2: 110101316, 110113673.
Step 8: dUDP => dUTP. ATP + dUDP <=> ADP + dUTP (R02331, EC 2.7.4.6). Catalysed by nucleoside-diphosphate kinase: 110103270, 110094516, 110098618, 114579479.

[Reaction sequence 5 (genes listed for only part of it)]
Step 1: AMP => IMP. AMP + H2O <=> IMP + Ammonia (R00181, EC 3.5.4.6). Catalysed by AMP deaminase: 110112272.
Step 2: IMP => Inosine. IMP + H2O <=> Inosine + Orthophosphate (R01126, EC 3.1.3.5). Catalysed by 5'/3'-nucleotidase: 110108369, 110109185.
Step 3: From the substrate of step 1: AMP => Adenosine. AMP + H2O <=> Adenosine + Orthophosphate (R00183, EC 3.1.3.5). Catalysed by 5'/3'-nucleotidase: 110108369, 110109185.
Step 4: Adenosine => Inosine. Reaction R01560. No gene is listed for this step.
Step 5: Inosine <=> Hypoxanthine. Reaction R01863. No gene is listed for this step.
Step 6: Hypoxanthine => Xanthine. Hypoxanthine + NAD+ + H2O <=> Xanthine + NADH + H+ (R01768, EC 1.17.1.4). Catalysed by xanthine dehydrogenase/oxidase: 110115026. Alternatively: Hypoxanthine + Oxygen + H2O <=> Xanthine + Hydrogen peroxide (R01769, EC 1.17.3.2). Catalysed by xanthine dehydrogenase/oxidase: 110115026.
Step 7: Xanthine => Urate. Xanthine + NAD+ + H2O <=> Urate + NADH + H+ (R02103, EC 1.17.1.4). Catalysed by xanthine dehydrogenase/oxidase: 110115026. Alternatively: Xanthine + H2O + Oxygen <=> Urate + Hydrogen peroxide (R02107, EC 1.17.3.2). Catalysed by xanthine dehydrogenase/oxidase: 110115026.

[Reaction sequence 6 (genes listed for only part of it)]
Step 1: Xanthine => Urate. Reaction R02103 (110115026), as in step 7 of reaction sequence 5. Alternatively: Reaction R02107 (110115026), as in step 7 of reaction sequence 5.
Step 2: Urate => 5-Hydroxyisourate. Urate + Oxygen + H2O <=> 5-Hydroxyisourate + Hydrogen peroxide (R02106, EC 1.7.3.3). Catalysed by urate oxidase: 110114143, 110092579.
Step 3: 5-Hydroxyisourate => 5-Hydroxy-2-oxo-4-ureido-2,5-dihydro-1H-imidazole-5-carboxylate. 5-Hydroxyisourate + H2O <=> 5-Hydroxy-2-oxo-4-ureido-2,5-dihydro-1H-imidazole-5-carboxylate (R06601, EC 3.5.2.17). Catalysed by 5-hydroxyisourate hydrolase / 2-oxo-4-hydroxy-4-carboxy-5-ureidoimidazoline decarboxylase: 110107691.
Step 4: 5-Hydroxy-2-oxo-4-ureido-2,5-dihydro-1H-imidazole-5-carboxylate => (S)-Allantoin. 5-Hydroxy-2-oxo-4-ureido-2,5-dihydro-1H-imidazole-5-carboxylate <=> (S)-Allantoin + CO2 (R06604, EC 4.1.1.97). Catalysed by 5-hydroxyisourate hydrolase / 2-oxo-4-hydroxy-4-carboxy-5-ureidoimidazoline decarboxylase: 110107691.
Step 5: (S)-Allantoin <=> Allantoate. (S)-Allantoin + H2O <=> Allantoate (R02425, EC 3.5.2.5). Catalysed by allantoinase: 110099816.
Step 6: Allantoate <=> Urea. Reaction R02422. No gene is listed for this step.

[Further reactions]
- GMP => Guanosine. GMP + H2O <=> Guanosine + Orthophosphate (R01227, EC 3.1.3.5). Catalysed by 5'/3'-nucleotidase: 110108369, 110109185.
- D-Ribose 5-phosphate => 5-Phospho-alpha-D-ribose 1-diphosphate. ATP + D-Ribose 5-phosphate <=> AMP + 5-Phospho-alpha-D-ribose 1-diphosphate (R01049, EC 2.7.6.1). Catalysed by ribose-phosphate pyrophosphokinase: 110114247.
- 1-(5'-Phosphoribosyl)-5-amino-4-imidazolecarboxamide <=> 5-Amino-4-imidazolecarboxyamide. 1-(5'-Phosphoribosyl)-5-amino-4-imidazolecarboxamide + Diphosphate <=> 5-Amino-4-imidazolecarboxyamide + 5-Phospho-alpha-D-ribose 1-diphosphate (R04378, EC 2.4.2.7). Catalysed by adenine phosphoribosyltransferase: 110095465, 110103676, 110095057, 110116296, 110111278.
- Hypoxanthine => IMP. IMP + Diphosphate <=> Hypoxanthine + 5-Phospho-alpha-D-ribose 1-diphosphate (R01132, EC 2.4.2.8). Catalysed by hypoxanthine phosphoribosyltransferase: 110115876.
- dAMP <=> dADP. ATP + dAMP <=> ADP + dADP (R01547, EC 2.7.4.3). Catalysed by adenylate kinase: 110103996, 110098620, 110103706, 110103085, 110112157, 110109779, 110112637; adenylate kinase: 110106339, 110098832.
- dAMP <=> Deoxyadenosine. dAMP + H2O <=> Deoxyadenosine + Orthophosphate (R02088, EC 3.1.3.5, 3.1.3.89). Catalysed by 5'/3'-nucleotidase: 110108369, 110109185; 5'-deoxynucleotidase: 110100318, 110115009.
- Adenine => 8-Hydroxyadenine. Adenine + NAD+ + H2O <=> 8-Hydroxyadenine + NADH + H+ (R12987, EC 1.17.1.4). Catalysed by xanthine dehydrogenase/oxidase: 110115026.
- 8-Hydroxyadenine => 2,8-Dihydroxyadenine. 8-Hydroxyadenine + NAD+ + H2O <=> 2,8-Dihydroxyadenine + NADH + H+ (R12988, EC 1.17.1.4). Catalysed by xanthine dehydrogenase/oxidase: 110115026.
- 8-Hydroxyadenine => 2,8-Dihydroxyadenine. 8-Hydroxyadenine + H2O + Oxygen <=> 2,8-Dihydroxyadenine + Hydrogen peroxide (R12990, EC 1.17.3.2). Catalysed by xanthine dehydrogenase/oxidase: 110115026.
- Adenine => 8-Hydroxyadenine. Adenine + H2O + Oxygen <=> 8-Hydroxyadenine + Hydrogen peroxide (R12989, EC 1.17.3.2). Catalysed by xanthine dehydrogenase/oxidase: 110115026.
- AMP <=> Adenine. AMP + Diphosphate <=> Adenine + 5-Phospho-alpha-D-ribose 1-diphosphate (R00190, EC 2.4.2.7). Catalysed by adenine phosphoribosyltransferase: 110095465, 110103676, 110095057, 110116296, 110111278.
- Adenosine <=> AMP. ATP + Adenosine <=> ADP + AMP (R00185, EC 2.7.1.20). Catalysed by adenosine kinase: 110102981.
- Xanthine => Xanthosine 5'-phosphate. Xanthosine 5'-phosphate + Diphosphate <=> Xanthine + 5-Phospho-alpha-D-ribose 1-diphosphate (R02142, EC 2.4.2.8). Catalysed by hypoxanthine phosphoribosyltransferase: 110115876.
- Xanthosine 5'-phosphate => Xanthosine. Xanthosine 5'-phosphate + H2O <=> Xanthosine + Orthophosphate (R02719, EC 3.1.3.5). Catalysed by 5'/3'-nucleotidase: 110108369, 110109185.
- Allantoate => (S)-Ureidoglycine. Allantoate + H2O <=> (S)-Ureidoglycine + Ammonia + CO2 (R02423, EC 3.5.3.9). Catalysed by allantoate deiminase: 110108265.
- (S)-Ureidoglycine => (S)-Ureidoglycolate. (S)-Ureidoglycine + H2O <=> (S)-Ureidoglycolate + Ammonia (R05554, EC 3.5.3.26). Catalysed by (S)-ureidoglycine aminohydrolase: 110105240.
- (S)-Ureidoglycolate <=> Ammonia + CO2 + Glyoxylate. (S)-Ureidoglycolate + H2O <=> Glyoxylate + 2 Ammonia + CO2 (R00469, EC 3.5.1.116). Catalysed by ureidoglycolate amidohydrolase: 114581104.
- ADP => AMP. ADP + H2O <=> AMP + Orthophosphate (R00122, EC 3.6.1.5). Catalysed by apyrase: 110108621, 110107178, 110110514; apyrase: 110098759.
- ATP => ADP. ATP + H2O <=> ADP + Orthophosphate (R00086, EC 3.6.1.15, 3.6.1.5). Catalysed by apyrase: 110108621, 110107178, 110110514; nucleoside-triphosphatase: 110114834, 110100416; apyrase: 110098759.
- ATP => AMP. ATP + H2O <=> AMP + Diphosphate (R00087, EC 3.6.1.9). Catalysed by ectonucleotide pyrophosphatase/phosphodiesterase family member 1/3: 110109950.
- Guanine => GMP. GMP + Diphosphate <=> Guanine + 5-Phospho-alpha-D-ribose 1-diphosphate (R01229, EC 2.4.2.8). Catalysed by hypoxanthine phosphoribosyltransferase: 110115876.
- GDP => GMP. GDP + H2O <=> GMP + Orthophosphate (R00328, EC 3.6.1.5). Catalysed by apyrase: 110108621, 110107178, 110110514; apyrase: 110098759.
- dGTP => dGMP. dGTP + H2O <=> dGMP + Diphosphate (R01855, EC 3.6.1.-). Catalysed by XTP/dITP diphosphohydrolase: 110101683, 110095801.
- dGMP <=> Deoxyguanosine. dGMP + H2O <=> Deoxyguanosine + Orthophosphate (R01968, EC 3.1.3.5, 3.1.3.89). Catalysed by 5'/3'-nucleotidase: 110108369, 110109185; 5'-deoxynucleotidase: 110100318, 110115009.
- dGMP <=> dGDP. ATP + dGMP <=> ADP + dGDP (R02090, EC 2.7.4.8). Catalysed by guanylate kinase: 110110386, 110100439, 110092058.
- N6-Succino-2-amino-2'-deoxyadenylate => dZMP. N6-Succino-2-amino-2'-deoxyadenylate <=> dZMP + Fumarate (R12851, EC 4.3.2.2). Catalysed by adenylosuccinate lyase: 110096090.
- dZMP => dZDP. dZMP + ATP <=> dZDP + ADP (R12852, EC 2.7.4.8). Catalysed by guanylate kinase: 110110386, 110100439, 110092058.
- dZDP => dZTP. dZDP + ATP <=> dZTP + ADP (R12853, EC 2.7.4.6). Catalysed by nucleoside-diphosphate kinase: 110103270, 110094516, 110098618, 114579479.
- GTP => GDP. GTP + H2O <=> GDP + Orthophosphate (R00335, EC 3.6.1.5). Catalysed by apyrase: 110108621, 110107178, 110110514; apyrase: 110098759.
- GTP => GMP. GTP + H2O <=> GMP + Diphosphate (R00426, EC 3.6.1.9). Catalysed by ectonucleotide pyrophosphatase/phosphodiesterase family member 1/3: 110109950.
- GTP => Guanosine 3'-diphosphate 5'-triphosphate. ATP + GTP <=> AMP + Guanosine 3'-diphosphate 5'-triphosphate (R00429, EC 2.7.6.5). Catalysed by GTP pyrophosphokinase: 110100804, 110106916, 110104975, 110110522, 110109010.
- GTP => 3',5'-Cyclic GMP. GTP <=> 3',5'-Cyclic GMP + Diphosphate (R00434, EC 4.6.1.2). Catalysed by phytosulfokine receptor 1: 110093985, 110097564.
- P1,P3-Bis(5'-adenosyl) triphosphate => ADP. P1,P3-Bis(5'-adenosyl) triphosphate + H2O <=> ADP + AMP (R00187, EC 3.6.1.29). Catalysed by bis(5'-adenosyl)-triphosphatase: 110098352.
- ITP => IDP. ITP + H2O <=> IDP + Orthophosphate (R00719, EC 3.6.1.5). Catalysed by apyrase: 110108621, 110107178, 110110514; apyrase: 110098759.
- IDP <=> ITP. ATP + IDP <=> ADP + ITP (R00722, EC 2.7.4.6). Catalysed by nucleoside-diphosphate kinase: 110103270, 110094516, 110098618, 114579479.
- ITP => IMP. ITP + H2O <=> IMP + Diphosphate (R00720, EC 3.6.1.66). Catalysed by XTP/dITP diphosphohydrolase: 110101683, 110095801.
- IDP => IMP. IDP + H2O <=> IMP + Orthophosphate (R00961, EC 3.6.1.5). Catalysed by apyrase: 110108621, 110107178, 110110514; apyrase: 110098759.
- ADP-ribose => D-Ribose 5-phosphate. ADP-ribose + H2O <=> AMP + D-Ribose 5-phosphate (R01054, EC 3.6.1.13, 3.6.1.53). Catalysed by manganese-dependent ADP-ribose/CDP-alcohol diphosphatase: 110114792; ADP-ribose/FAD diphosphatase: 110092687; ADP-ribose/NAD+ diphosphatase: 110114478, 110101246.
- ADP-ribose => alpha-D-Ribose 1-phosphate. ADP-ribose + H2O <=> alpha-D-Ribose 1-phosphate + AMP (R01885, EC 3.6.1.21). Catalysed by ADP-sugar diphosphatase: 110093164.
- alpha-D-Ribose 1-phosphate <=> D-Ribose 5-phosphate (R01057, EC 5.4.2.2). Catalysed by phosphoglucomutase: 110115522, 110110112.
- XTP => Xanthosine 5'-phosphate. XTP + H2O <=> Xanthosine 5'-phosphate + Diphosphate (R02720, EC 3.6.1.66). Catalysed by XTP/dITP diphosphohydrolase: 110101683, 110095801.
- dIDP <=> dITP. ATP + dIDP <=> ADP + dITP (R03530, EC 2.7.4.6). Catalysed by nucleoside-diphosphate kinase: 110103270, 110094516, 110098618, 114579479.
- dITP => 2'-Deoxyinosine 5'-phosphate. dITP + H2O <=> 2'-Deoxyinosine 5'-phosphate + Diphosphate (R03531, EC 3.6.1.66). Catalysed by XTP/dITP diphosphohydrolase: 110101683, 110095801.
- 3'-AMP => Adenosine. 3'-AMP + H2O <=> Adenosine + Orthophosphate (R01562, EC 3.1.3.6). Catalysed by 5'/3'-nucleotidase: 110108369, 110109185.
- Guanosine 3'-phosphate => Guanosine. Guanosine 3'-phosphate + H2O <=> Guanosine + Orthophosphate (R02148, EC 3.1.3.6). Catalysed by 5'/3'-nucleotidase: 110108369, 110109185.
- Sulfate => Adenylyl sulfate. ATP + Sulfate <=> Diphosphate + Adenylyl sulfate (R00529, EC 2.7.7.4). Catalysed by 3'-phosphoadenosine 5'-phosphosulfate synthase: 110096471, 110102620, 110097292.
- Adenylyl sulfate => 3'-Phosphoadenylyl sulfate. ATP + Adenylyl sulfate <=> ADP + 3'-Phosphoadenylyl sulfate (R00509, EC 2.7.1.25). Catalysed by adenylylsulfate kinase: 110093444, 110095727, 110104850, 110097167; 3'-phosphoadenosine 5'-phosphosulfate synthase: 110096471, 110102620, 110097292.

[Compounds on the reference map, across all species]
ATP; ADP; CO2; Ammonia; AMP; GDP; Glycine; DNA; GTP; RNA; Glyoxylate; 3'-Phosphoadenylyl sulfate; Adenosine 3',5'-bisphosphate; Sulfate; L-Glutamine; ITP; Urea; IDP; D-Ribose 5-phosphate; 5-Phospho-alpha-D-ribose 1-diphosphate; IMP; dATP; GMP; Adenine; Carbamoyl phosphate; dADP; Oxalate; Adenosine; Adenylyl sulfate; Guanine; Hypoxanthine; dGTP; HCO3-; Inosine; ADP-ribose; Deoxyguanosine; dAMP; dGDP; dGMP; Urate; Xanthine; Guanosine; Allantoate; Deoxyadenosine; 3',5'-Cyclic AMP; (S)-Ureidoglycolate; alpha-D-Ribose 1-phosphate; Xanthosine 5'-phosphate; XTP; Oxalureate; 3',5'-Cyclic GMP; Guanosine 3',5'-bis(diphosphate); P1,P4-Bis(5'-adenosyl)tetraphosphate; P1,P4-Bis(5'-guanosyl) tetraphosphate; dIDP; dITP; 3'-AMP; Oxamate; Xanthosine; (S)-Ureidoglycine; (R)(-)-Allantoin; (S)-Allantoin; 2',3'-Cyclic AMP; N-Formiminoglycine; 5-Phosphoribosylamine; Aminoimidazole ribotide; Adenosine tetraphosphate; Inosine 5'-tetraphosphate; N6-(1,2-Dicarboxyethyl)-AMP; 5'-Phosphoribosylglycinamide; 5-Amino-4-imidazolecarboxyamide; 5'-Phosphoribosyl-N-formylglycinamide; P1,P4-Bis(5'-xanthosyl) tetraphosphate; Guanosine 3'-diphosphate 5'-triphosphate; 2-(Formamido)-N1-(5'-phosphoribosyl)acetamidine; 1-(5'-Phosphoribosyl)-5-amino-4-imidazolecarboxamide; 1-(5'-Phosphoribosyl)-5-formamido-4-imidazolecarboxamide; 1-(5-Phospho-D-ribosyl)-5-amino-4-imidazolecarboxylate; 1-(5'-Phosphoribosyl)-5-amino-4-(N-succinocarboxamide)-imidazole; 5-Aminoimidazole; Deoxyinosine; Urate-3-ribonucleoside; 5-Ureido-4-imidazole carboxylate; 5-Amino-4-imidazole carboxylate; Acetyl adenylate; Guanosine 3'-phosphate; 2',3'-Cyclic GMP; Imidazolone; 2'-Deoxyinosine 5'-phosphate; P1,P3-Bis(5'-adenosyl) triphosphate; 5'-Benzoylphosphoadenosine; 5'-Butyrylphosphoinosine; 5-Hydroxyisourate; 5-Hydroxy-2-oxo-4-ureido-2,5-dihydro-1H-imidazole-5-carboxylate; 5-Carboxyamino-1-(5-phospho-D-ribosyl)imidazole; N6-Succino-2-amino-2'-deoxyadenylate; dZMP; dZDP; dZTP; 8-Hydroxyadenine; 2,8-Dihydroxyadenine

This pathway is Purine metabolism - Dendrobium catenatum.
KEGG pathway dct00230
Class: Metabolism > Nucleotide metabolism

[Modules complete in this genome]
- De novo purine biosynthesis, PRPP + glutamine => IMP (M00048)
- Adenine ribonucleotide biosynthesis, IMP => ADP,ATP (M00049)
- Guanine ribonucleotide biosynthesis, IMP => GDP,GTP (M00050)
- Deoxyribonucleotide biosynthesis, ADP/GDP/CDP/UDP => dATP/dGTP/dCTP/dUTP (M00053)
- PRPP biosynthesis, ribose-5P => PRPP (M00005)

[Related pathways]
- Pentose phosphate pathway; Arginine biosynthesis; Alanine, aspartate and glutamate metabolism; Glycine, serine and threonine metabolism; Histidine metabolism; Glyoxylate and dicarboxylate metabolism; Thiamine metabolism; Riboflavin metabolism; Folate biosynthesis
